Organism: Mus musculus (translated from human by orthology)

Regulation collected from pathway and interaction resources:
- Atm (Serine-protein kinase ATM) activates [this gene product] [HPRD, PhosphoSite, SIGNOR, SPIKE, iPTMnet; PMID 18571408]
- Signalling regulators without a cited paper, each activates [this gene product]: Akt1 [Wang]
- Ar (Androgen receptor) regulates transcription of [this gene product] [HTRIdb; PMID 20610535]
- Phosphorylation at Ser135 by Atm [PhosphoSite, SIGNOR; PMID 18571408]
- Phosphorylation at Ser310 by Atm [HPRD, PhosphoSite, SIGNOR; PMID 18571408]
- Binding partners, no direction known: Bcl2l1 [HPRD, Lit-BM-17; PMID 10949025]

Target: Aven
Identifier: Q9D9K3
Protein name: Cell death regulator Aven